# Toluene degradation - Metallosphaera hakonensis JCM 8857 = DSM 7519
KEGG pathway mhk00623
Organism: Metallosphaera hakonensis JCM 8857 = DSM 7519 (Prokaryotes > Archaea > Thermoproteota > Metallosphaera)
Genes are placed on KEGG's reference pathway by orthology. The organism may not use every step.
Class: Metabolism > Xenobiotics biodegradation and metabolism

[Reactions]
  3-Chloro-2-methyldienelactone => 3-Chloro-2-methylmaleylacetate. 3-Chloro-2-methyldienelactone + H2O <=> 3-Chloro-2-methylmaleylacetate (R09220, EC 3.1.1.45). Catalysed by carboxymethylenebutenolidase: DFR87_12235.
  2-Chloro-5-methyl-cis-dienelactone => 2-Chloro-5-methylmaleylacetate. 2-Chloro-5-methyl-cis-dienelactone + H2O <=> 2-Chloro-5-methylmaleylacetate (R09222, EC 3.1.1.45). Catalysed by carboxymethylenebutenolidase: DFR87_12235.
